One subsystem of EMBL GEMs Prochlorococcus marinus str MIT 9107, a genome-scale metabolic model of Prochlorococcus marinus str MIT 9107: 3 reactions and 2 genes.
The model file names no subsystems; reactions are grouped by the subsystem or pathway that their identifiers have in BiGG, VMH, KEGG or MetaCyc, so a group may be only a fragment of its pathway.

1. Uroporphyrinogen methyltransferase, EC 2.1.1.107
   2 S-Adenosyl-L-methionine + Uroporphyrinogen III → 2 S-Adenosyl-L-homocysteine + 2 H+ + Dihydrosirohydrochlorin  (cytosol)
   Genes: WP_032513242.1

2. Sirohydrochlorin dehydrogenase  NAD, EC 1.3.1.76
   NAD+ + Dihydrosirohydrochlorin → H+ + NADH + Sirohydrochlorin  (cytosol)

3. Sirohydrochlorin ferrochetalase, EC 4.99.1.4
   Fe2+ + Sirohydrochlorin → 2 H+ + Siroheme  (cytosol)
   Genes: WP_052045056.1

Subsystem: Coenzymes and prosthetic groups